Pathway: Glycerolipid metabolism - Psychrobacter arcticus
KEGG pathway par00561
Organism: Psychrobacter arcticus (Prokaryotes > Bacteria > other Gammaproteobacteria > Psychrobacter)
Derived from the reference map by orthology, which does not show that the pathway is active here.
Class: Metabolism > Lipid metabolism

Reactions:
  sn-Glycerol 3-phosphate => 1-Acyl-sn-glycerol 3-phosphate. sn-Glycerol 3-phosphate + Acyl-CoA <=> 1-Acyl-sn-glycerol 3-phosphate + CoA (R00851, EC 2.3.1.15). Catalysed by glycerol-3-phosphate O-acyltransferase: Psyc_0134.
  1,2-Diacyl-sn-glycerol => Triacylglycerol. Triacylglycerol + CoA <=> 1,2-Diacyl-sn-glycerol + Acyl-CoA (R02251, EC 2.3.1.20). Catalysed by wax synthase / diacylglycerol O-acyltransferase: Psyc_0223.
  Glycerol => sn-Glycerol 3-phosphate. ATP + Glycerol <=> ADP + sn-Glycerol 3-phosphate (R00847, EC 2.7.1.30). Catalysed by glycerol kinase: Psyc_1332.
  1,2-Diacyl-sn-glycerol => Phosphatidate. ATP + 1,2-Diacyl-sn-glycerol <=> ADP + Phosphatidate (R02240, EC 2.7.1.107). Catalysed by diacylglycerol kinase (ATP): dgkA (Psyc_1164).
  D-Glyceraldehyde <=> D-Glycerate. D-Glyceraldehyde + NAD+ + H2O <=> D-Glycerate + NADH + H+ (R01752, EC 1.2.1.3). Catalysed by aldehyde dehydrogenase (NAD+): Psyc_1350.
  D-Glycerate => 2-Phospho-D-glycerate. D-Glycerate + ATP <=> 2-Phospho-D-glycerate + ADP (R08572, EC 2.7.1.165). Catalysed by glycerate 2-kinase: Psyc_1342.
